Organism: Acidocella aminolytica 101 = DSM 11237. Proteins placed by automatic annotation (unreviewed entries).

Sub-pathway: 2-hydroxy-3-oxobutyl phosphate from D-ribulose 5-phosphate
Step 1 of 1: 3,4-dihydroxy-2-butanone-4-phosphate synthase (EC 4.1.99.12). Genes: ribB (Aam_020_134, A0A0D6PC85)
  D-ribulose 5-phosphate = (2S)-2-hydroxy-3-oxobutyl phosphate + formate + H(+) [RHEA:18457]

Sub-pathway: 5-amino-6-(D-ribitylamino)uracil from GTP
Step 1 of 4: GTP cyclohydrolase II (EC 3.5.4.25). Genes: ribA (Aam_129_007, A0A0D6PJV7)
  GTP + 4 H2O = 2,5-diamino-6-hydroxy-4-(5-phosphoribosylamino)-pyrimidine + formate + 2 phosphate + 3 H(+) [RHEA:23704]
Step 2 of 4: diaminohydroxyphosphoribosylaminopyrimidine deaminase (EC 3.5.4.26); 5-amino-6-(5-phosphoribosylamino)uracil reductase (EC 1.1.1.193). Genes: Aam_020_132 (A0A0D6PDU1)
  2,5-diamino-6-hydroxy-4-(5-phosphoribosylamino)-pyrimidine + H2O + H(+) = 5-amino-6-(5-phospho-D-ribosylamino)uracil + NH4(+) [RHEA:21868]
  5-amino-6-(5-phospho-D-ribitylamino)uracil + NADP(+) = 5-amino-6-(5-phospho-D-ribosylamino)uracil + NADPH + H(+) [RHEA:17845]

Sub-pathway: riboflavin from 2-hydroxy-3-oxobutyl phosphate and 5-amino-6-(D-ribitylamino)uracil
Step 1 of 2: 6,7-dimethyl-8-ribityllumazine synthase (EC 2.5.1.78). Genes: ribH (Aam_020_135, A0A0D6PDD5)
  (2S)-2-hydroxy-3-oxobutyl phosphate + 5-amino-6-(D-ribitylamino)uracil = 6,7-dimethyl-8-(1-D-ribityl)lumazine + phosphate + 2 H2O + H(+) [RHEA:26152]

Pathway: riboflavin biosynthesis (cofactor biosynthesis) in Acidocella aminolytica 101 = DSM 11237.
